Choline biosynthesis III

Organism: Oryza meyeriana var. granulata
Source: Plant Reactome R-OGR-1119276; GO: choline biosynthetic process (GO:0042425)

Inferred computationally, by protein orthology, from the curated rice pathway; names of forms and residue numbers follow that pathway's proteins.

Parent pathway: Fatty acid and lipid metabolism

Steps in order:

(1) phosphoryl-choline+CTP->CDP-choline+diphosphate
Inputs: ChoP + CTP
Outputs: CDP-Cho + PPi
Takes place in: cytosol
Catalysed by: Homologues of choline-phosphate cytidylyltransferase, choline-phosphate cytidylyltransferase activity (EC 2.7.7.15)
Where:
  ChoP = phosphocholine
  CDP-Cho = CDP-choline
  Homologues of choline-phosphate cytidylyltransferase = any of GrLcomp52074_c0_seq2, GrLcomp52074_c0_seq1, GrLcomp109513_c0_seq19, GrLcomp102286_c0_seq2, GrLcomp109909_c0_seq16, GrLcomp109909_c0_seq39, GrLcomp50966_c0_seq1
Follows, from another pathway: Choline biosynthesis I
Leads to: step 2

(2) CDP-choline+1,2-diacylglycerol->phosphatidylcholine+CMP
Inputs: DAG + CDP-Cho
Outputs: PC + CMP
Takes place in: cytosol
Catalysed by: Homologues of Diacylglycerol cholinephosphotransferase, diacylglycerol cholinephosphotransferase activity (EC 2.7.8.2)
Where:
  DAG = 1,2-diacyl-sn-glycerol
  PC = 1,2-diacyl-sn-glycero-3-phosphocholine
  CMP = cytidine 5'-monophosphate(2-)
  Homologues of Diacylglycerol cholinephosphotransferase = any of GrLcomp104434_c0_seq7, GrLcomp104434_c0_seq8, GrLcomp104434_c0_seq13, GrLcomp104434_c0_seq2, GrLcomp104434_c0_seq1, GrLcomp104434_c0_seq3, GrLcomp104434_c0_seq6, GrLcomp106752_c0_seq4, GrLcomp104434_c0_seq10, GrLcomp73205_c0_seq1, GrLcomp106752_c0_seq3, GrLcomp104434_c0_seq12, GrLcomp106752_c0_seq5, GrLcomp104434_c0_seq5, GrLcomp78868_c1_seq1, GrLcomp104434_c0_seq11, GrLcomp106752_c0_seq1, GrLcomp104434_c0_seq9, GrLcomp104434_c0_seq4, GrLcomp104434_c0_seq16, GrLcomp106752_c0_seq2
Leads to: step 3

(3) phosphatidylcholine+H2O->choline+1,2-diacylglycerol-3-phosphate
Inputs: PC [cytosol] + H2O
Outputs: PA [cytosol] + Cho [cytosol]
Catalysed by: phospholipase D [cytosol], D-type glycerophospholipase activity (EC 3.1.4.4)
Where:
  PA = phosphatidate(2-)
  Cho = choline
  phospholipase D = any of Homologues of phospholipase D
  Homologues of phospholipase D = any of GrLcomp47324_c0_seq1, GrLcomp97756_c0_seq1, GrLcomp103248_c0_seq1, GrLcomp74104_c0_seq1, GrLcomp98954_c0_seq1

Genes (36): GrLcomp102286_c0_seq2, GrLcomp103248_c0_seq1, GrLcomp104434_c0_seq1, GrLcomp104434_c0_seq10, GrLcomp104434_c0_seq11, GrLcomp104434_c0_seq12, GrLcomp104434_c0_seq13, GrLcomp104434_c0_seq16, GrLcomp104434_c0_seq2, GrLcomp104434_c0_seq3, GrLcomp104434_c0_seq4, GrLcomp104434_c0_seq5, GrLcomp104434_c0_seq6, GrLcomp104434_c0_seq7, GrLcomp104434_c0_seq8, GrLcomp104434_c0_seq9, GrLcomp106752_c0_seq1, GrLcomp106752_c0_seq2, GrLcomp106752_c0_seq3, GrLcomp106752_c0_seq4, GrLcomp106752_c0_seq5, GrLcomp108124_c0_seq1, GrLcomp109498_c0_seq1, GrLcomp109498_c0_seq2, GrLcomp109513_c0_seq19, GrLcomp109909_c0_seq16, GrLcomp109909_c0_seq39, GrLcomp47324_c0_seq1, GrLcomp50966_c0_seq1, GrLcomp52074_c0_seq1, GrLcomp52074_c0_seq2, GrLcomp73205_c0_seq1, GrLcomp74104_c0_seq1, GrLcomp78868_c1_seq1, GrLcomp97756_c0_seq1, GrLcomp98954_c0_seq1